A KEGG organism pathway
Organism: Klebsiella quasivariicola (Prokaryotes > Bacteria > Enterobacteria > Klebsiella)
Projected from a reference pathway through KEGG orthologs, so not all of it need apply to this organism.
Only part of this genome's gene assignments is listed here.

[Reaction sequence 1 (genes listed for only part of it)]
1. D-Erythrose 4-phosphate <=> 4-Phospho-D-erythronate. Reaction R01825.
2. 4-Phospho-D-erythronate <=> 2-Oxo-3-hydroxy-4-phosphobutanoate. Reaction R04210.
3. 2-Oxo-3-hydroxy-4-phosphobutanoate <=> O-Phospho-4-hydroxy-L-threonine. O-Phospho-4-hydroxy-L-threonine + 2-Oxoglutarate <=> 2-Oxo-3-hydroxy-4-phosphobutanoate + L-Glutamate (R05085, EC 2.6.1.52). Catalysed by phosphoserine aminotransferase: B8P98_18585.
4. O-Phospho-4-hydroxy-L-threonine => 2-Amino-3-oxo-4-phosphonooxybutyrate. O-Phospho-4-hydroxy-L-threonine + NAD+ <=> 2-Amino-3-oxo-4-phosphonooxybutyrate + NADH + H+ (R05681, EC 1.1.1.262). Catalysed by 4-hydroxythreonine-4-phosphate dehydrogenase: pdxA (B8P98_23500).
5. 2-Amino-3-oxo-4-phosphonooxybutyrate => 3-Amino-2-oxopropyl phosphate. 2-Amino-3-oxo-4-phosphonooxybutyrate <=> 3-Amino-2-oxopropyl phosphate + CO2 (R07406, EC 1.1.1.262). Catalysed by 4-hydroxythreonine-4-phosphate dehydrogenase: pdxA.
6. 3-Amino-2-oxopropyl phosphate => Pyridoxine phosphate. Reaction R05838.
7. Pyridoxine phosphate => Pyridoxal phosphate. Pyridoxine phosphate + Oxygen <=> Hydrogen peroxide + Pyridoxal phosphate (R00278, EC 1.4.3.5). Catalysed by pyridoxamine 5'-phosphate oxidase: pdxH (B8P98_12610).

[Further reactions]
  O-Phospho-4-hydroxy-L-threonine => 4-Hydroxy-L-threonine. O-Phospho-4-hydroxy-L-threonine + H2O <=> 4-Hydroxy-L-threonine + Orthophosphate (R05086, EC 4.2.3.1). Catalysed by threonine synthase: B8P98_23785.
  Pyridoxal => Pyridoxal phosphate. ATP + Pyridoxal <=> ADP + Pyridoxal phosphate (R00174, EC 2.7.1.35). Catalysed by pyridoxine kinase: pdxK (B8P98_07880).
  Pyridoxine <=> Pyridoxal. Pyridoxine + Oxygen <=> Pyridoxal + Hydrogen peroxide (R01711, EC 1.4.3.5). Catalysed by pyridoxamine 5'-phosphate oxidase: pdxH.
  Pyridoxine => Pyridoxine phosphate. ATP + Pyridoxine <=> ADP + Pyridoxine phosphate (R01909, EC 2.7.1.35). Catalysed by pyridoxine kinase: pdxK.
  Pyridoxamine phosphate => Pyridoxal phosphate. Pyridoxamine phosphate + H2O + Oxygen <=> Pyridoxal phosphate + Ammonia + Hydrogen peroxide (R00277, EC 1.4.3.5). Catalysed by pyridoxamine 5'-phosphate oxidase: pdxH.
  Pyridoxamine <=> Pyridoxal. Pyridoxamine + H2O + Oxygen <=> Pyridoxal + Ammonia + Hydrogen peroxide (R01710, EC 1.4.3.5). Catalysed by pyridoxamine 5'-phosphate oxidase: pdxH.
  Pyridoxamine => Pyridoxamine phosphate. ATP + Pyridoxamine <=> ADP + Pyridoxamine phosphate (R02493, EC 2.7.1.35). Catalysed by pyridoxine kinase: pdxK.

This pathway is Vitamin B6 metabolism - Klebsiella quasivariicola.
KEGG pathway kqv00750
Class: Metabolism > Metabolism of cofactors and vitamins

[Modules complete in this genome]
  Pyridoxal phosphate biosynthesis, erythrose-4P => pyridoxal-P (M00124)
